Lipid IV(A) biosynthesis in Tenuifilum thalassicum

Class: Glycolipid biosynthesis. Proteins placed by automatic annotation (unreviewed entries).

Sub-pathway: lipid IV(A) from (3R)-3-hydroxytetradecanoyl-[acyl-carrier-protein] and UDP-N-acetyl-alpha-D-glucosamine
Step 2 of 6: UDP-3-O-acyl-N-acetylglucosamine deacetylase (EC 3.5.1.108); 3-hydroxyacyl-[acyl-carrier-protein] dehydratase (EC 4.2.1.59). Genes: fabZ (FHG85_02470, A0A7D3XYG5)
  a UDP-3-O-[(3R)-3-hydroxyacyl]-N-acetyl-alpha-D-glucosamine + H2O = a UDP-3-O-[(3R)-3-hydroxyacyl]-alpha-D-glucosamine + acetate [RHEA:67816]
  a (3R)-hydroxyacyl-[ACP] = a (2E)-enoyl-[ACP] + H2O [RHEA:13097]
Step 6 of 6: tetraacyldisaccharide 4'-kinase (EC 2.7.1.130). Genes: lpxK (FHG85_00670, A0A7D4B9Q2)
  a lipid A disaccharide + ATP = a lipid IVA + ADP + H(+) [RHEA:67840]
